Fatty acid beta-oxidation in Parahaliea aestuarii

Class: Lipid metabolism. Proteins placed by automatic annotation (unreviewed entries).

Member: long-chain-acyl-CoA dehydrogenase (EC 1.3.8.8); medium-chain acyl-CoA dehydrogenase (EC 1.3.8.7). Genes: FVW59_16830 (A0A5C8ZM91)
  a long-chain 2,3-saturated fatty acyl-CoA + oxidized [electron-transfer flavoprotein] + H(+) = a long-chain (2E)-enoyl-CoA + reduced [electron-transfer flavoprotein] [RHEA:17721]
  a medium-chain 2,3-saturated fatty acyl-CoA + oxidized [electron-transfer flavoprotein] + H(+) = a medium-chain (2E)-enoyl-CoA + reduced [electron-transfer flavoprotein] [RHEA:14477]
Member: 3-hydroxyacyl-CoA dehydrogenase (EC 1.1.1.35). Genes: FVW59_14880 (A0A5C8ZQ52), fadB (FVW59_13945, A0A5C8ZT04), FVW59_05505 (A0A5C8ZXW2)
  a (3S)-3-hydroxyacyl-CoA + NAD(+) = a 3-oxoacyl-CoA + NADH + H(+) [RHEA:22432]
Other members. Genes: FVW59_05855 (A0A5C8ZZY2)
